Multi-process regulation > TOR signalling pathway > TORC complex > LST8 component
Ostreococcus lucimarinus, MapMan bin assignment (Mercator4 X4, Ensembl Plants 39)

Identifier: 27.2.1.3
Parent bin: Multi-process regulation > TOR signalling pathway > TORC complex

Genes assigned to this bin (1):
- OSTLU_32128 (hypothetical protein)
